Organism: Phaeodactylibacter luteus. Proteins placed by automatic annotation (unreviewed entries).

Sub-pathway: pyridoxal 5'-phosphate from pyridoxine 5'-phosphate
Step 1 of 1: pyridoxal 5'-phosphate synthase (EC 1.4.3.5). Genes: pdxH (FRY97_20005, A0A5C6RG87), pdxH (FRY97_11090, A0A5C6RKV2)
  pyridoxine 5'-phosphate + O2 = pyridoxal 5'-phosphate + H2O2 [RHEA:15149]
  pyridoxamine 5'-phosphate + O2 + H2O = pyridoxal 5'-phosphate + H2O2 + NH4(+) [RHEA:15817]

Pathway: pyridoxal 5'-phosphate salvage (cofactor metabolism) in Phaeodactylibacter luteus.
